Organism: Microcella alkaliphila. Proteins placed by automatic annotation (unreviewed entries).

Sub-pathway: 4-amino-2-methyl-5-diphosphomethylpyrimidine from 5-amino-1-(5-phospho-D-ribosyl)imidazole
Step 2 of 3: hydroxymethylpyrimidine kinase (EC 2.7.1.49); phosphooxymethylpyrimidine kinase (EC 2.7.4.7). Genes: EV140_2027 (A0A4Q7TCY4), EV140_0279 (A0A4Q7TSR2)
  4-amino-5-hydroxymethyl-2-methylpyrimidine + ATP = 4-amino-2-methyl-5-(phosphooxymethyl)pyrimidine + ADP + H(+) [RHEA:23096]
  4-amino-2-methyl-5-(phosphooxymethyl)pyrimidine + ATP = 4-amino-2-methyl-5-(diphosphooxymethyl)pyrimidine + ADP [RHEA:19893]

Sub-pathway: 4-methyl-5-(2-phosphoethyl)-thiazole from 5-(2-hydroxyethyl)-4-methylthiazole
Step 1 of 1: hydroxyethylthiazole kinase (EC 2.7.1.50). Genes: thiM (EV140_0277, A0A4Q7TTC2)
  5-(2-hydroxyethyl)-4-methylthiazole + ATP = 4-methyl-5-(2-phosphooxyethyl)-thiazole + ADP + H(+) [RHEA:24212]

Sub-pathway: thiamine phosphate from 4-amino-2-methyl-5-diphosphomethylpyrimidine and 4-methyl-5-(2-phosphoethyl)-thiazole
Step 1 of 1: thiamine phosphate synthase (EC 2.5.1.3). Genes: thiE (EV140_0278, A0A4Q7TSQ9)
  2-[(2R,5Z)-2-carboxy-4-methylthiazol-5(2H)-ylidene]ethyl phosphate + 4-amino-2-methyl-5-(diphosphooxymethyl)pyrimidine + 2 H(+) = thiamine phosphate + CO2 + diphosphate [RHEA:47844]
  4-methyl-5-(2-phosphooxyethyl)-thiazole + 4-amino-2-methyl-5-(diphosphooxymethyl)pyrimidine + H(+) = thiamine phosphate + diphosphate [RHEA:22328]
  2-(2-carboxy-4-methylthiazol-5-yl)ethyl phosphate + 4-amino-2-methyl-5-(diphosphooxymethyl)pyrimidine + 2 H(+) = thiamine phosphate + CO2 + diphosphate [RHEA:47848]
Step 1 of 1: thiamine phosphate synthase (EC 2.5.1.3). Genes: thiE (EV140_2026, A0A4Q7TD18)
  2-[(2R,5Z)-2-carboxy-4-methylthiazol-5(2H)-ylidene]ethyl phosphate + 4-amino-2-methyl-5-(diphosphooxymethyl)pyrimidine + 2 H(+) = thiamine phosphate + CO2 + diphosphate [RHEA:47844]
  2-(2-carboxy-4-methylthiazol-5-yl)ethyl phosphate + 4-amino-2-methyl-5-(diphosphooxymethyl)pyrimidine + 2 H(+) = thiamine phosphate + CO2 + diphosphate [RHEA:47848]
  4-methyl-5-(2-phosphooxyethyl)-thiazole + 4-amino-2-methyl-5-(diphosphooxymethyl)pyrimidine + H(+) = thiamine phosphate + diphosphate [RHEA:22328]

Sub-pathway: thiamine diphosphate from thiamine phosphate
Step 1 of 1: thiamine-phosphate kinase (EC 2.7.4.16). Genes: thiL (EV140_0939, A0A4Q7TP70)
  thiamine phosphate + ATP = thiamine diphosphate + ADP [RHEA:15913]

Not placed at a step:
Member: glycine oxidase (EC 1.4.3.19). Genes: EV140_2025 (A0A4Q7TDJ1)
  glycine + O2 + H2O = glyoxylate + H2O2 + NH4(+) [RHEA:11532]
Member: phosphomethylpyrimidine synthase (EC 4.1.99.17). Genes: thiC (EV140_2028, A0A4Q7TCY3)
  5-amino-1-(5-phospho-beta-D-ribosyl)imidazole + S-adenosyl-L-methionine = 4-amino-2-methyl-5-(phosphooxymethyl)pyrimidine + CO + 5'-deoxyadenosine + formate + L-methionine + 3 H(+) [RHEA:24840]
Member: thiazole synthase (EC 2.8.1.10). Genes: thiG (EV140_2023, A0A4Q7TCY6)
  [ThiS sulfur-carrier protein]-C-terminal-Gly-aminoethanethioate + 2-iminoacetate + 1-deoxy-D-xylulose 5-phosphate = [ThiS sulfur-carrier protein]-C-terminal Gly-Gly + 2-[(2R,5Z)-2-carboxy-4-methylthiazol-5(2H)-ylidene]ethyl phosphate + 2 H2O + H(+) [RHEA:26297]

Pathway: thiamine diphosphate biosynthesis (cofactor biosynthesis) in Microcella alkaliphila.
